MapMan bin: Vesicle trafficking > ER export trafficking
Species: Beta vulgaris
Database: MapMan bin assignment (PLAZA 5.0)
Identifier: 22.1
Parent bin: Vesicle trafficking
Child terms with annotated genes: Vesicle trafficking > ER export trafficking > Coat protein II (COPII) coatomer machinery (15); Vesicle trafficking > ER export trafficking > protein cargo receptor activities (11); Vesicle trafficking > ER export trafficking > vesicle tethering (6)

Vesicle trafficking > ER export trafficking > Coat protein II (COPII) coatomer machinery (15):
EL10Ac4g09816, EL10Ac7g16801, EL10Ac8g18736, EL10Ac1g00687, EL10Ac1g00675, EL10Ac2g04382, EL10As5g23518, EL10Ac5g13068, EL10Ac3g05777, EL10Ac2g04197, EL10Ac9g21211, EL10Ac6g15473, EL10Ac8g18676, EL10Ac1g00834, EL10Ac3g05458

Vesicle trafficking > ER export trafficking > protein cargo receptor activities (11):
EL10Ac5g12634, EL10Ac9g22666, EL10Ac2g03015, EL10Ac6g13258, EL10Ac6g14074, EL10Ac3g06507, EL10Ac4g09483, EL10Ac4g09486, EL10Ac3g06982, EL10Ac4g07547, EL10Ac3g07124

Vesicle trafficking > ER export trafficking > vesicle tethering (6):
EL10Ac4g09955, EL10Ac4g09510, EL10Ac5g13057, EL10Ac4g09248, EL10Ac1g01013, EL10Ac6g14261
